Pentose and glucuronate interconversions - Alistipes senegalensis
KEGG pathway asen00040
Organism: Alistipes senegalensis (Prokaryotes > Bacteria > Bacteroidota > Alistipes)
Derived from the reference map by orthology, which does not show that the pathway is active here.
Only part of this genome's gene assignments is listed here.
Class: Metabolism > Carbohydrate metabolism

[Reactions]
- UDP-glucose <=> UDP-glucuronate. UDP-glucose + H2O + 2 NAD+ <=> UDP-glucuronate + 2 NADH + 2 H+ (R00286, EC 1.1.1.22). Catalysed by UDPglucose 6-dehydrogenase: NQ519_10890.
- D-Xylulose <=> D-Xylulose 5-phosphate. ATP + D-Xylulose <=> ADP + D-Xylulose 5-phosphate (R01639, EC 2.7.1.17). Catalysed by xylulokinase: NQ519_11720.
- D-Glucuronate <=> D-Fructuronate (R01482, EC 5.3.1.12). Catalysed by glucuronate isomerase: uxaC (NQ519_13445).
- D-Mannonate <=> 2-Dehydro-3-deoxy-D-gluconate. D-Mannonate <=> 2-Dehydro-3-deoxy-D-gluconate + H2O (R05606, EC 4.2.1.8). Catalysed by mannonate dehydratase: uxuA (NQ519_00960), uxuA (NQ519_01285).
- D-Galacturonate <=> D-Tagaturonate (R01983, EC 5.3.1.12). Catalysed by glucuronate isomerase: uxaC.
- L-Xylulose <=> L-Xylulose 1-phosphate. ATP + L-Xylulose <=> ADP + L-Xylulose 1-phosphate (R01902, EC 2.7.1.5). Catalysed by rhamnulokinase: NQ519_01550.
- L-Xylulose 1-phosphate <=> Glycerone phosphate + Glycolaldehyde (R01785, EC 4.1.2.19). Catalysed by rhamnulose-1-phosphate aldolase: rhaD (NQ519_01565).
- D-Xylose <=> D-Xylulose (R01432, EC 5.3.1.5). Catalysed by xylose isomerase: xylA (NQ519_11715).
- 5-Dehydro-4-deoxy-D-glucuronate <=> (4S)-4,6-Dihydroxy-2,5-dioxohexanoate (R04383, EC 5.3.1.17). Catalysed by 4-deoxy-L-threo-5-hexosulose-uronate ketol-isomerase: kduI (NQ519_12475).
- D-Ribulose 5-phosphate <=> D-Xylulose 5-phosphate (R01529, EC 5.1.3.1). Catalysed by ribulose-phosphate 3-epimerase: rpe (NQ519_01840).
- D-Arabinose <=> D-Ribulose (R01577, EC 5.3.1.3). Catalysed by L-fucose/D-arabinose isomerase: NQ519_06845.
- L-Arabinose <=> L-Ribulose (R01761, EC 5.3.1.4). Catalysed by L-arabinose isomerase: NQ519_01260.
